MapMan bin: Protein biosynthesis > translation initiation > pre-initiation complex (PIC) > eIF3 mRNA-to-PIC binding complex > eIF3i component
Species: Cyanidioschyzon merolae
Database: MapMan bin assignment (Mercator4 X4, Ensembl Plants 39)
Identifier: 17.3.1.6.9
Parent bin: Protein biosynthesis > translation initiation > pre-initiation complex (PIC) > eIF3 mRNA-to-PIC binding complex

Genes assigned to this bin (1):
- CYME_CMC064C (eukaryotic translation initiation factor eIF-3 subunit I)
